Lipid IV(A) biosynthesis in Idiomarina loihiensis L2TR

Class: Glycolipid biosynthesis. Proteins placed by automatic annotation (unreviewed entries).

Sub-pathway: lipid IV(A) from (3R)-3-hydroxytetradecanoyl-[acyl-carrier-protein] and UDP-N-acetyl-alpha-D-glucosamine
Step 1 of 6: acyl-[acyl-carrier-protein]--UDP-N-acetylglucosamine O-acyltransferase (EC 2.3.1.129). Genes: lpxA (IL0833, Q5QYW0)
  a (3R)-hydroxyacyl-[ACP] + UDP-N-acetyl-alpha-D-glucosamine = a UDP-3-O-[(3R)-3-hydroxyacyl]-N-acetyl-alpha-D-glucosamine + holo-[ACP] [RHEA:67812]
Step 4 of 6: UDP-2,3-diacylglucosamine diphosphatase (EC 3.6.1.54). Genes: lpxH (IL1031, Q5QYP5)
  UDP-2-N,3-O-bis[(3R)-3-hydroxytetradecanoyl]-alpha-D-glucosamine + H2O = 2-N,3-O-bis[(3R)-3-hydroxytetradecanoyl]-alpha-D-glucosaminyl 1-phosphate + UMP + 2 H(+) [RHEA:25213]
